MapMan bin: Protein translocation > peroxisome > PEX19 insertion system
Species: Davidia involucrata
Database: MapMan bin assignment (PLAZA 5.0)
Identifier: 23.4.2
Parent bin: Protein translocation > peroxisome
Child terms with annotated genes: Protein translocation > peroxisome > PEX19 insertion system > chaperone component PEX19 (1); Protein translocation > peroxisome > PEX19 insertion system > membrane anchor component PEX3 (2); Protein translocation > peroxisome > PEX19 insertion system > PEX3-recruiting component PEX16 (2)

Protein translocation > peroxisome > PEX19 insertion system > chaperone component PEX19 (1):
Dinv21638

Protein translocation > peroxisome > PEX19 insertion system > membrane anchor component PEX3 (2):
- Dinv24643
- Dinv29939

Protein translocation > peroxisome > PEX19 insertion system > PEX3-recruiting component PEX16 (2):
Dinv32412, Dinv43746
